Pathway: Porphyrin metabolism - Lachnospiraceae bacterium KM106-2
KEGG pathway lbx00860
Organism: Lachnospiraceae bacterium KM106-2 (Prokaryotes > Bacteria > Clostridia > unclassified Lachnospiraceae)
Projected from a reference pathway through KEGG orthologs, so not all of it need apply to this organism.
Class: Metabolism > Metabolism of cofactors and vitamins

[Reactions]
L-Glutamate => L-Glutamyl-tRNA(Glu). tRNA(Glu) + L-Glutamate + ATP <=> L-Glutamyl-tRNA(Glu) + Diphosphate + AMP (R05578, EC 6.1.1.17). Catalysed by glutamyl-tRNA synthetase: lbkm_3915.
Cob(II)yrinate a,c diamide => Adenosyl cobyrinate a,c diamide. 2 ATP + 2 Cob(II)yrinate a,c diamide + [Reduced NADPH---hemoprotein reductase] <=> 2 Triphosphate + 2 Adenosyl cobyrinate a,c diamide + [Oxidized NADPH---hemoprotein reductase] (R12184, EC 2.5.1.17). Catalysed by cob(I)alamin adenosyltransferase: lbkm_2821, lbkm_3286.
Cob(I)yrinate a,c diamide => Adenosyl cobyrinate a,c diamide. Cob(I)yrinate a,c diamide + ATP <=> Adenosyl cobyrinate a,c diamide + Triphosphate (R05220, EC 2.5.1.17). Catalysed by cob(I)alamin adenosyltransferase: lbkm_2821, lbkm_3286.
Fe2+ => Fe3+. Oxygen + 4 Fe2+ + 4 H+ <=> 4 Fe3+ + 2 H2O (R00078, EC 1.16.3.1). Catalysed by bacterioferritin: lbkm_4196.
Bilirubin beta-diglucuronide => D-Urobilinogen. Bilirubin beta-diglucuronide + 2 H2O + 3 Reduced acceptor <=> D-Urobilinogen + 2 D-Glucuronate + 3 Acceptor (R04979, EC 3.2.1.31). Catalysed by beta-glucuronidase: lbkm_3628.
Cob(I)alamin => Cobamide coenzyme. ATP + Cob(I)alamin <=> Triphosphate + Cobamide coenzyme (R01492, EC 2.5.1.17). Catalysed by cob(I)alamin adenosyltransferase: lbkm_2821, lbkm_3286.
L-Threonine O-3-phosphate => D-1-Aminopropan-2-ol O-phosphate. L-Threonine O-3-phosphate <=> D-1-Aminopropan-2-ol O-phosphate + CO2 (R06530, EC 4.1.1.81). Catalysed by threonine-phosphate decarboxylase: lbkm_4253.
Cobinamide => Adenosyl cobinamide. ATP + Cobinamide <=> Triphosphate + Adenosyl cobinamide (R07268, EC 2.5.1.17). Catalysed by cob(I)alamin adenosyltransferase: lbkm_2821, lbkm_3286.
